Organism: Phaseolus vulgaris

Inferred computationally, by protein orthology, from the curated rice pathway; names of forms and residue numbers follow that pathway's proteins.

Steps in order:

Reaction 1: chorismate mutase
Inputs: CRSM [plastid stroma]
Outputs: prephenate [cytosol]
Enzyme or catalyst: chorismate mutase [cytosol], chorismate mutase activity (EC 5.4.99.5)
Where:
  CRSM = chorismic acid
  prephenate = prephenic acid
  chorismate mutase = any of Homologues of chorismate mutase (LOC_OS02G08410.1), Homologues of chorismate mutase (LOC_OS01G55870.1)
  Homologues of chorismate mutase (LOC_OS02G08410.1) = any of LOC137823000, CM2
  Homologues of chorismate mutase (LOC_OS01G55870.1) = any of PHAVU_002G090000g, CM1
Leads to: step 2

Reaction 2: prephenate dehydratase
Inputs: prephenate
Outputs: phenylpyruvate + H2O + CO2
Compartment: cytosol
Enzyme or catalyst: prephenate dehydratase, prephenate dehydratase activity (EC 4.2.1.51)
Where:
  phenylpyruvate = keto-phenylpyruvic acid
  prephenate dehydratase = any of Homologues of chorismate mutase/prephenate dehydratase (LOC_OS07G32774.1), LOC137825085
  Homologues of chorismate mutase/prephenate dehydratase (LOC_OS07G32774.1) = any of ADT1, PHAVU_006G149600g, PHAVU_006G1495001g
Leads to: step 3

Reaction 3: aromatic amino acid transferase
Inputs: phenylpyruvate + L-Glu
Outputs: L-Phe + 2OG
Compartment: cytosol
Enzyme or catalyst: Homologues of aminotransferase / tyrosine transaminase, aromatic-amino-acid:2-oxoglutarate transaminase activity (EC 2.6.1.57)
Where:
  L-Glu = L-glutamate(1-)
  L-Phe = L-phenylalanine zwitterion
  2OG = 2-oxoglutarate(2-)
  Homologues of aminotransferase / tyrosine transaminase = any of TAT7, LOC137834322
Leads on, in another pathway, to: Conversion of cytosolic phenylpyruvate into phenylacetaldehyde; Phenylalanine ammonia-lyase

Members (10): ADT1, CM1, CM2, LOC137823000, LOC137825085, LOC137834322, PHAVU_002G090000g, PHAVU_006G1495001g, PHAVU_006G149600g, TAT7

These steps make up the pathway: Phenylalanine biosynthesis I
Plant Reactome R-PVU-1119389; GO: obsolete L-phenylalanine biosynthetic process from chorismate via phenylpyruvate (GO:0033585)

Parent pathway: Amino acid biosynthesis